Oxidative phosphorylation - Nymphaea colorata (blue-petal water lily)
KEGG pathway ncol00190
Organism: Nymphaea colorata (blue-petal water lily) (Eukaryotes > Plants > Basal angiosperms > Water-lily family)
The steps and any description are KEGG's general ones. This genome's genes are matched to them by orthology.
Class: Metabolism > Energy metabolism

[Reactions]
Succinate + Quinone => Fumarate + Hydroquinone. Quinone + Succinate <=> Hydroquinone + Fumarate (R02164, EC 1.3.5.1). Catalysed by succinate dehydrogenase (ubiquinone) flavoprotein subunit: 116261372; succinate dehydrogenase (ubiquinone) iron-sulfur subunit: 116255995, 116247981; succinate dehydrogenase (ubiquinone) cytochrome b560 subunit: sdh3 (36487365); succinate dehydrogenase (ubiquinone) subunit 4: sdh4 (36487330).
Ubiquinone + NADH + H+ => Ubiquinol + NAD+. Ubiquinone + NADH + H+ + 4 H+ <=> Ubiquinol + NAD+ + 4 H+ (R11945, EC 7.1.1.2). Catalysed by NADH-ubiquinone oxidoreductase chain 1: nad1 (36487343); NADH-ubiquinone oxidoreductase chain 2: nad2 (36487377); NADH-ubiquinone oxidoreductase chain 3: 116267892, nad3 (36487370); NADH-ubiquinone oxidoreductase chain 4: nad4 (36487341); NADH-ubiquinone oxidoreductase chain 4L: nad4L (36487319); NADH-ubiquinone oxidoreductase chain 5: nad5 (36487312), 126410203; NADH-ubiquinone oxidoreductase chain 6: nad6 (36487352); NADH dehydrogenase (ubiquinone) Fe-S protein 1: 116258902; NADH dehydrogenase (ubiquinone) Fe-S protein 2: nad7 (36487371), 126410028; NADH dehydrogenase (ubiquinone) Fe-S protein 3: nad9 (36487324); NADH dehydrogenase (ubiquinone) Fe-S protein 7: 116246456; NADH dehydrogenase (ubiquinone) Fe-S protein 8: 116246278; NADH dehydrogenase (ubiquinone) flavoprotein 1: 116248158; NADH dehydrogenase (ubiquinone) flavoprotein 2: 116255394; NAD(P)H-quinone oxidoreductase subunit 1: ndhA (67273312); NAD(P)H-quinone oxidoreductase subunit 2: ndhB (67273291), ndhB (67273325); NAD(P)H-quinone oxidoreductase subunit 3: ndhC (67273246); NAD(P)H-quinone oxidoreductase subunit 4: 126409347, 126409500, 126409512, 126409538, 126409550, 126409645, 126409676, ndhD (67273307); NAD(P)H-quinone oxidoreductase subunit 4L: ndhE (67273309); NAD(P)H-quinone oxidoreductase subunit 5: 126409469, 126409483, 126409497, ndhF (67273303); NAD(P)H-quinone oxidoreductase subunit 6: ndhG (67273310); NAD(P)H-quinone oxidoreductase subunit H: 126409501, 126409520, 126409549; NAD(P)H-quinone oxidoreductase subunit I: ndhI (67273311); NAD(P)H-quinone oxidoreductase subunit J: ndhJ (67273244); NAD(P)H-quinone oxidoreductase subunit K: ndhK (67273245).
Ubiquinone + Succinate <=> Ubiquinol + Fumarate (R13223, EC 1.3.5.1). Catalysed by succinate dehydrogenase (ubiquinone) flavoprotein subunit: 116261372; succinate dehydrogenase (ubiquinone) iron-sulfur subunit: 116255995, 116247981.

[Other genes on the map]
116249511: NADH dehydrogenase [ubiquinone] iron-sulfur protein 4, mitochondrial [K03937]
116254703: NADH dehydrogenase [ubiquinone] iron-sulfur protein 5-B [K03938]
116265346: NADH dehydrogenase [ubiquinone] iron-sulfur protein 6, mitochondrial [K03939]
116253872: NADH dehydrogenase [ubiquinone] 1 alpha subcomplex subunit 1 [K03945]
116246719: NADH dehydrogenase [ubiquinone] 1 alpha subcomplex subunit 2 [K03946]
116257510: probable NADH dehydrogenase [ubiquinone] 1 alpha subcomplex subunit 5, mitochondrial [K03949]
116261808: NADH dehydrogenase [ubiquinone] 1 alpha subcomplex subunit 6 [K03950]
116254101: NADH dehydrogenase [ubiquinone] 1 alpha subcomplex subunit 8-B-like [K03952]
116266305: NADH dehydrogenase [ubiquinone] 1 alpha subcomplex subunit 9, mitochondrial [K03953]
116263948: acyl carrier protein 1, mitochondrial [K03955]
116264774: acyl carrier protein 2, mitochondrial-like [K03955]
116257781: acyl carrier protein 3, mitochondrial [K03955]
116248183: acyl carrier protein 2, mitochondrial [K03955]
116265136: probable NADH dehydrogenase [ubiquinone] 1 alpha subcomplex subunit 12 [K11352]
116265351: NADH dehydrogenase [ubiquinone] 1 alpha subcomplex subunit 13-B [K11353]
116246913: NADH dehydrogenase [ubiquinone] 1 beta subcomplex subunit 7 [K03963]
116248941: NADH dehydrogenase [ubiquinone] 1 beta subcomplex subunit 9 [K03965]
116246739: NADH dehydrogenase [ubiquinone] 1 beta subcomplex subunit 10-A-like [K03966]
116264453: internal alternative NAD(P)H-ubiquinone oxidoreductase A2, mitochondrial-like [K03885; EC 1.6.5.9]
116264380: external alternative NAD(P)H-ubiquinone oxidoreductase B1, mitochondrial-like [K03885; EC 1.6.5.9]
116261442: internal alternative NAD(P)H-ubiquinone oxidoreductase A1, mitochondrial-like [K03885; EC 1.6.5.9]
116260544: cytochrome b-c1 complex subunit Rieske-4, mitochondrial-like [K00411; EC 7.1.1.8]
116247806: cytochrome b-c1 complex subunit Rieske-4, mitochondrial-like [K00411; EC 7.1.1.8]
cob (36487353): apocytochrome b [K00412]
116253712: cytochrome c1-2, heme protein, mitochondrial [K00413]
116249590: cytochrome c1-2, heme protein, mitochondrial-like [K00413]
116245976: cytochrome b-c1 complex subunit 6-1, mitochondrial [K00416]
116267345: cytochrome b-c1 complex subunit 6-1, mitochondrial-like [K00416]
116248219: cytochrome b-c1 complex subunit 7-2, mitochondrial-like [K00417]
116251495: cytochrome b-c1 complex subunit 9, mitochondrial [K00419]
116266437: protoheme IX farnesyltransferase, mitochondrial [K02257; EC 2.5.1.141]
116261463: cytochrome c oxidase subunit 3 [K02262]
cox3 (36487332): cytochrome c oxidase subunit 3 [K02262]
cox1 (36487333): cytochrome c oxidase subunit 1 [K02256; EC 7.1.1.9]
cox2 (36487337): cytochrome c oxidase subunit 2 [K02261]
116250671: cytochrome c oxidase subunit 5b-1, mitochondrial-like [K02265]
116261601: cytochrome c oxidase subunit 5b-2, mitochondrial-like [K02265]
116249656: cytochrome c oxidase subunit 6a, mitochondrial-like isoform X1 [K02266]
116252060: cytochrome c oxidase subunit 6a, mitochondrial-like [K02266]
116250935: cytochrome c oxidase subunit 6b-3-like [K02267]
116262223: cytochrome c oxidase subunit 6b-3-like [K02267]
116263356: cytochrome c oxidase subunit 6b-1-like [K02267]
116258369: cytochrome c oxidase subunit 6b-1-like isoform X1 [K02267]
116259778: uncharacterized protein LOC116259778 isoform X1 [K02267]
116261750: cytochrome c oxidase assembly protein COX11, mitochondrial [K02258]
116259400: cytochrome c oxidase assembly protein COX15 [K02259; EC 1.17.99.9]
116256779: cytochrome c oxidase copper chaperone 2-like isoform X1 [K02260]
116265234: cytochrome c isoform X1 [K08738]
116258131: cytochrome c [K08738]
126409269: ATP synthase subunit alpha, chloroplastic [K02111; EC 7.1.2.2, 7.2.2.1]
126409336: ATP synthase subunit alpha, chloroplastic [K02111; EC 7.1.2.2, 7.2.2.1]
126409342: ATP synthase subunit alpha, chloroplastic [K02111; EC 7.1.2.2, 7.2.2.1]
126409357: ATP synthase subunit alpha, chloroplastic [K02111; EC 7.1.2.2, 7.2.2.1]
126409442: ATP synthase subunit alpha, chloroplastic-like [K02111; EC 7.1.2.2, 7.2.2.1]
126409532: ATP synthase subunit alpha, chloroplastic [K02111; EC 7.1.2.2, 7.2.2.1]
126409588: ATP synthase subunit alpha, chloroplastic [K02111; EC 7.1.2.2, 7.2.2.1]
126409648: ATP synthase subunit alpha, chloroplastic [K02111; EC 7.1.2.2, 7.2.2.1]
atpA (67273214): ATP synthase CF1 alpha subunit [K02111; EC 7.1.2.2, 7.2.2.1]
126409289: LOW QUALITY PROTEIN: ATP synthase subunit beta, chloroplastic-like [K02112; EC 7.1.2.2, 7.2.2.1]
126409360: ATP synthase subunit beta, chloroplastic-like [K02112; EC 7.1.2.2, 7.2.2.1]
126409602: ATP synthase subunit beta, chloroplastic-like [K02112; EC 7.1.2.2, 7.2.2.1]
126409621: ATP synthase subunit beta, chloroplastic-like [K02112; EC 7.1.2.2, 7.2.2.1]
atpB (67273250): ATP synthase CF1 beta subunit [K02112; EC 7.1.2.2, 7.2.2.1]
116246226: ATP synthase gamma chain, chloroplastic [K02115]
116261913: ATP synthase delta chain, chloroplastic-like [K02113]
116248395: ATP synthase delta chain, chloroplastic-like [K02113]
atpE (67273249): ATP synthase CF1 epsilon subunit [K02114]
126409271: ATP synthase subunit a, chloroplastic [K02108]
126409338: ATP synthase subunit a, chloroplastic [K02108]
126409367: ATP synthase subunit a, chloroplastic [K02108]
126409383: ATP synthase subunit a, chloroplastic [K02108]
126409449: ATP synthase subunit a, chloroplastic [K02108]
126409533: ATP synthase subunit a, chloroplastic [K02108]
126409554: ATP synthase subunit a, chloroplastic [K02108]
126409669: ATP synthase subunit a, chloroplastic [K02108]
atpI (67273217): ATP synthase CF0 subunit IV [K02108]
116253597: ATP synthase subunit b', chloroplastic [K02109]
atp8 (36487362): ATPase subunit 8 [K02109]
116259361: LOW QUALITY PROTEIN: putative ATP synthase protein YMF19 [K02109]
atpF (67273215): ATP synthase CF0 subunit I [K02109]
atpH (67273216): ATP synthase CF0 subunit III [K02110]
atp1 (36487368): ATPase subunit 1 [K02132]
116264209: ATP synthase subunit beta, mitochondrial-like [K02133; EC 7.1.2.2]
116248125: ATP synthase subunit beta, mitochondrial [K02133; EC 7.1.2.2]
116258872: ATP synthase subunit gamma, mitochondrial [K02136]
116245804: ATP synthase subunit delta', mitochondrial-like [K02134]
116258200: ATP synthase subunit delta', mitochondrial-like [K02134]
116249914: ATP synthase subunit epsilon, mitochondrial [K02135]
116256040: ATP synthase subunit O, mitochondrial [K02137]
atp6 (36487372): ATPase subunit 6 [K02126]
atp6 (36487317): ATPase subunit 6 [K02126]
atp9 (36487315): ATPase subunit 9 [K02128]
116254970: ATP synthase subunit d, mitochondrial [K02138]
116255605: uncharacterized protein LOC116255605 [K02140]
116255649: uncharacterized protein LOC116255649 [K02140]
116264573: V-type proton ATPase catalytic subunit A [K02145; EC 7.1.2.2]
116268090: LOW QUALITY PROTEIN: V-type proton ATPase catalytic subunit A-like [K02145; EC 7.1.2.2]
116255552: V-type proton ATPase subunit B 2-like [K02147]
116256358: V-type proton ATPase subunit B 2 [K02147]
116257004: V-type proton ATPase subunit C [K02148]
116263075: V-type proton ATPase subunit D-like [K02149]
116263606: V-type proton ATPase subunit D-like [K02149]
116245092: LOW QUALITY PROTEIN: uncharacterized protein LOC116245092 [K02149]
116244809: uncharacterized protein LOC116244809 [K02150]
116244810: V-type proton ATPase subunit E2-like [K02150]
116266992: V-type proton ATPase subunit E-like [K02150]
116260012: V-type proton ATPase subunit E-like [K02150]
116247896: V-type proton ATPase subunit F isoform X1 [K02151]
116251051: V-type proton ATPase subunit G1-like isoform X1 [K02152]
116266004: V-type proton ATPase subunit G 1-like [K02152]
116259677: V-type proton ATPase subunit G-like [K02152]
116246630: V-type proton ATPase subunit H [K02144]
116260529: V-type proton ATPase subunit a3-like [K02154]
116254327: V-type proton ATPase subunit a1 [K02154]
116261379: V-type proton ATPase 16 kDa proteolipid subunit [K02155]
116245145: LOW QUALITY PROTEIN: V-type proton ATPase 16 kDa proteolipid subunit-like [K02155]
116247337: V-type proton ATPase 16 kDa proteolipid subunit [K02155]
116256180: V-type proton ATPase subunit c''1 [K03661]
116256375: V-type proton ATPase subunit c''2 [K03661]
116268112: LOW QUALITY PROTEIN: uncharacterized protein LOC116268112 [K02146]
116249573: probable V-type proton ATPase subunit d [K02146]
116247160: V-type proton ATPase subunit e1 [K02153]
116250558: plasma membrane ATPase [K01535; EC 7.1.2.1]
116252743: plasma membrane ATPase 4 [K01535; EC 7.1.2.1]
116264228: ATPase 10, plasma membrane-type [K01535; EC 7.1.2.1]
116255039: ATPase 11, plasma membrane-type-like [K01535; EC 7.1.2.1]
116255694: ATPase 11, plasma membrane-type [K01535; EC 7.1.2.1]
116249526: plasma membrane ATPase-like [K01535; EC 7.1.2.1]
116253637: soluble inorganic pyrophosphatase 6, chloroplastic [K01507; EC 3.6.1.1]
116254557: soluble inorganic pyrophosphatase 4 [K01507; EC 3.6.1.1]
116256119: soluble inorganic pyrophosphatase 4-like isoform X1 [K01507; EC 3.6.1.1]
116245556: uncharacterized protein LOC116245556 [K01507; EC 3.6.1.1]
116252080: soluble inorganic pyrophosphatase 1 [K01507; EC 3.6.1.1]
116266423: soluble inorganic pyrophosphatase 1-like [K01507; EC 3.6.1.1]

[Modules complete in this genome]
NADH:ubiquinone oxidoreductase, mitochondria (M00142)
NADH dehydrogenase (ubiquinone) Fe-S protein/flavoprotein complex, mitochondria (M00143)
NAD(P)H:quinone oxidoreductase, chloroplasts and cyanobacteria (M00145)
Succinate dehydrogenase (ubiquinone) (M00148)
Cytochrome bc1 complex respiratory unit (M00151)
F-type ATPase, prokaryotes and chloroplasts (M00157)
